Organism: Fusarium nygamai. Proteins placed by automatic annotation (unreviewed entries).

Member: glycogen(starch) synthase (EC 2.4.1.11). Genes: FNYG_12054 (A0A2K0VX49)
  [(1->4)-alpha-D-glucosyl](n) + UDP-alpha-D-glucose = [(1->4)-alpha-D-glucosyl](n+1) + UDP + H(+) [RHEA:18549]
Other members. Genes: FNYG_00071 (A0A2K0WWH0)

Pathway: glycogen biosynthesis (glycan biosynthesis) in Fusarium nygamai.
